A KEGG organism pathway
Organism: Natrinema thermotolerans (Prokaryotes > Archaea > Methanobacteriota > Natrinema)
The steps and any description are KEGG's general ones. This genome's genes are matched to them by orthology.

[Reaction sequence 1 (genes listed for only part of it)]
1) D-Gluconic acid => 2-Dehydro-3-deoxy-D-gluconate. D-Gluconic acid <=> 2-Dehydro-3-deoxy-D-gluconate + H2O (R01538, EC 4.2.1.140). Catalysed by gluconate/galactonate dehydratase: DVR14_18340, DVR14_18380, DVR14_22470, DVR14_22510.
2) 2-Dehydro-3-deoxy-D-gluconate => 2-Dehydro-3-deoxy-6-phospho-D-gluconate. ATP + 2-Dehydro-3-deoxy-D-gluconate <=> ADP + 2-Dehydro-3-deoxy-6-phospho-D-gluconate (R01541, EC 2.7.1.178, 2.7.1.45). Catalysed by 2-dehydro-3-deoxygluconokinase: DVR14_12900.
3) 2-Dehydro-3-deoxy-6-phospho-D-gluconate <=> D-Glyceraldehyde 3-phosphate + Pyruvate. Reaction R05605. No gene is listed for this step.
4) New starting compound: D-Galactonate => 2-Dehydro-3-deoxy-D-galactonate. D-Galactonate <=> 2-Dehydro-3-deoxy-D-galactonate + H2O (R03033, EC 4.2.1.140). Catalysed by gluconate/galactonate dehydratase: DVR14_18340, DVR14_18380, DVR14_22470, DVR14_22510.
5) 2-Dehydro-3-deoxy-D-galactonate => 2-Dehydro-3-deoxy-6-phospho-D-galactonate. Reaction R03387. No gene is listed for this step.
6) 2-Dehydro-3-deoxy-6-phospho-D-galactonate => D-Glyceraldehyde 3-phosphate. Reaction R01064. No gene is listed for this step.
7) D-Glyceraldehyde 3-phosphate => 3-Phospho-D-glycerate. D-Glyceraldehyde 3-phosphate + NADP+ + H2O <=> 3-Phospho-D-glycerate + NADPH + H+ (R01058, EC 1.2.1.90). Catalysed by glyceraldehyde-3-phosphate dehydrogenase [NAD(P)+]: DVR14_02090. Alternatively: D-Glyceraldehyde 3-phosphate + NAD+ + H2O <=> 3-Phospho-D-glycerate + NADH + H+ (R10860, EC 1.2.1.90). Catalysed by glyceraldehyde-3-phosphate dehydrogenase [NAD(P)+]: DVR14_02090.

[Reaction sequence 2 (genes listed for only part of it)]
1) beta-D-Glucose 6-phosphate => D-Glucono-1,5-lactone 6-phosphate. beta-D-Glucose 6-phosphate + NAD+ <=> D-Glucono-1,5-lactone 6-phosphate + NADH + H+ (R10907, EC 1.1.1.388). Catalysed by NAD+ dependent glucose-6-phosphate dehydrogenase: DVR14_07215.
2) D-Glucono-1,5-lactone 6-phosphate => 6-Phospho-D-gluconate. Reaction R02035. No gene is listed for this step.
3) 6-Phospho-D-gluconate => D-Ribulose 5-phosphate. 6-Phospho-D-gluconate + NADP+ <=> D-Ribulose 5-phosphate + CO2 + NADPH + H+ (R01528, EC 1.1.1.44). Catalysed by 6-phosphogluconate dehydrogenase: gnd (DVR14_11805). Alternatively: 6-Phospho-D-gluconate + NAD+ <=> D-Ribulose 5-phosphate + CO2 + NADH + H+ (R10221, EC 1.1.1.343). Catalysed by 6-phosphogluconate dehydrogenase: gnd.

[Further reactions]
* D-Ribulose 5-phosphate <=> D-Ribose 5-phosphate. D-Ribose 5-phosphate <=> D-Ribulose 5-phosphate (R01056, EC 5.3.1.6). Catalysed by ribose 5-phosphate isomerase A: DVR14_09310.
* D-Fructose 6-phosphate <=> alpha-D-Glucose 6-phosphate. alpha-D-Glucose 6-phosphate <=> D-Fructose 6-phosphate (R13199, EC 5.3.1.9). Catalysed by glucose-6-phosphate isomerase: DVR14_06745.
* alpha-D-Glucose 6-phosphate <=> beta-D-Glucose 6-phosphate (R02739, EC 5.3.1.9). Catalysed by glucose-6-phosphate isomerase: DVR14_06745.
* D-Fructose 1,6-bisphosphate <=> D-Glyceraldehyde 3-phosphate. D-Fructose 1,6-bisphosphate <=> Glycerone phosphate + D-Glyceraldehyde 3-phosphate (R01068, EC 4.1.2.13). Catalysed by fructose-bisphosphate aldolase, class I: DVR14_04445; fructose-bisphosphate aldolase / 2-amino-3,7-dideoxy-D-threo-hept-6-ulosonate synthase: DVR14_06585.
* D-Ribose 5-phosphate <=> 5-Phospho-alpha-D-ribose 1-diphosphate. ATP + D-Ribose 5-phosphate <=> AMP + 5-Phospho-alpha-D-ribose 1-diphosphate (R01049, EC 2.7.6.1). Catalysed by ribose-phosphate pyrophosphokinase: DVR14_09795.
* D-Glyceraldehyde => D-Glycerate. D-Glyceraldehyde + H2O + Oxidized ferredoxin <=> D-Glycerate + H+ + Reduced ferredoxin (R08571, EC 1.2.7.5). Catalysed by aldehyde:ferredoxin oxidoreductase: DVR14_05995, DVR14_08075, DVR14_18660, DVR14_22795.
* D-Fructose 1,6-bisphosphate => D-Fructose 6-phosphate. D-Fructose 1,6-bisphosphate + H2O <=> D-Fructose 6-phosphate + Orthophosphate (R00762, EC 3.1.3.11). Catalysed by fructose-1,6-bisphosphatase I: DVR14_04450.
* alpha-D-Glucose 6-phosphate <=> beta-D-Fructose 6-phosphate (R02740, EC 5.3.1.9). Catalysed by glucose-6-phosphate isomerase: DVR14_06745.
* D-Glycerate => 2-Phospho-D-glycerate. D-Glycerate + ATP <=> 2-Phospho-D-glycerate + ADP (R08572, EC 2.7.1.165). Catalysed by glycerate 2-kinase: DVR14_06180.
* D-Glucose => D-Glucono-1,5-lactone. D-Glucose + Quinone <=> D-Glucono-1,5-lactone + Hydroquinone (R00305, EC 1.1.5.9). Catalysed by glucose dehydrogenase: DVR14_13050.
* alpha-D-Ribose 1-phosphate <=> D-Ribose 5-phosphate (R01057, EC 5.4.2.2, 5.4.2.7). Catalysed by phosphomannomutase / phosphoglucomutase: glmM (DVR14_09810); phosphopentomutase: DVR14_15285.
* 2-Deoxy-D-ribose 1-phosphate <=> 2-Deoxy-D-ribose 5-phosphate (R02749, EC 5.4.2.7). Catalysed by phosphopentomutase: DVR14_15285.
* 2-Deoxy-D-ribose 5-phosphate <=> D-Glyceraldehyde 3-phosphate. 2-Deoxy-D-ribose 5-phosphate <=> D-Glyceraldehyde 3-phosphate + Acetaldehyde (R01066, EC 4.1.2.4). Catalysed by deoxyribose-phosphate aldolase: deoC (DVR14_06740).
* D-Ribose 1,5-bisphosphate <=> D-Ribulose 1,5-bisphosphate (R10555, EC 5.3.1.29). Catalysed by ribose 1,5-bisphosphate isomerase: DVR14_07590.
* alpha-D-Ribose 1-phosphate => D-Ribose 1,5-bisphosphate. alpha-D-Ribose 1-phosphate + ATP <=> D-Ribose 1,5-bisphosphate + ADP (R13089, EC 2.7.1.239). Catalysed by alpha-D-ribose-1-phosphate 5-kinase (ATP): DVR14_07580.

[Other genes on the map]
* DVR14_17705: glucose dehydrogenase [K22969; EC 1.1.1.47]
* DVR14_21835: glucose dehydrogenase [K22969; EC 1.1.1.47]

[Compounds on the reference map, across all species]
Pyruvate; D-Glucose; D-Fructose 6-phosphate; D-Ribose 5-phosphate; D-Glyceraldehyde 3-phosphate; 5-Phospho-alpha-D-ribose 1-diphosphate; D-Ribose; 3-Phospho-D-glycerate; D-Glucono-1,5-lactone; D-Ribulose 5-phosphate; 2-Dehydro-3-deoxy-D-gluconate; beta-D-Glucose; D-Xylulose 5-phosphate; D-Gluconic acid; D-Glycerate; D-Erythrose 4-phosphate; 6-Phospho-D-gluconate; D-Fructose 1,6-bisphosphate; D-Glyceraldehyde; alpha-D-Ribose 1-phosphate; 2-Phospho-D-glycerate; alpha-D-Glucose 6-phosphate; 2-Deoxy-D-ribose 1-phosphate; 2-Deoxy-D-ribose 5-phosphate; D-Ribose 1,5-bisphosphate; beta-D-Glucose 6-phosphate; D-Ribulose 1,5-bisphosphate; 6-Phospho-2-dehydro-D-gluconate; D-Glucono-1,5-lactone 6-phosphate; Deoxyribose; Sedoheptulose; 2-Amino-2-deoxy-D-gluconate; 2-Dehydro-3-deoxy-6-phospho-D-gluconate; Sedoheptulose 7-phosphate; D-arabino-Hex-3-ulose 6-phosphate; 2-Keto-D-gluconic acid; D-Glucosaminate-6-phosphate

Name of this pathway: Pentose phosphate pathway - Natrinema thermotolerans
KEGG pathway hjt00030
Class: Metabolism > Carbohydrate metabolism

The pentose phosphate pathway is a process of glucose turnover that produces NADPH as reducing equivalents and pentoses as essential parts of nucleotides. There are two different phases in the pathway. One is irreversible oxidative phase in which glucose-6P is converted to ribulose-5P by oxidative decarboxylation, and NADPH is generated. The other is reversible non-oxidative phase in which phosphorylated sugars are interconverted to generate xylulose-5P, ribulose-5P, and ribose-5P. Phosphoribosyl pyrophosphate (PRPP) formed from ribose-5P is an activated compound used in the biosynthesis of histidine and purine/pyrimidine nucleotides. This pathway map also shows the Entner-Doudoroff pathway where 6-P-gluconate is dehydrated and then cleaved into pyruvate and glyceraldehyde-3P.

[Modules complete in this genome]
* PRPP biosynthesis, ribose-5P => PRPP (M00005)
* Pentose bisphosphate pathway (nucleoside degradation), archaea, nucleoside/NMP => 3-PGA/glycerone phosphate (M00968)

[Related pathways]
* Glycolysis / Gluconeogenesis; Pentose and glucuronate interconversions; Galactose metabolism; Purine metabolism; Pyrimidine metabolism; Histidine metabolism; Glyoxylate and dicarboxylate metabolism; Vitamin B6 metabolism
